Organism: Halopelagius inordinatus. Proteins placed by automatic annotation (unreviewed entries).

Sub-pathway: dimethylallyl diphosphate from isopentenyl diphosphate
Step 1 of 1: isopentenyl-diphosphate Delta-isomerase (EC 5.3.3.2). Genes: idi (SAMN04488063_2103, A0A1I2S1A5)
  isopentenyl diphosphate = dimethylallyl diphosphate [RHEA:23284]

Pathway: dimethylallyl diphosphate biosynthesis (isoprenoid biosynthesis) in Halopelagius inordinatus.
